Proline degradation in Niallia circulans FDAARGOS 783

Genome GCF_013267435.1 (Bacilli); 2 of 2 orthologous groups present.

- AdhE, Succinate-semialdehyde dehydrogenase (COG1012; EC 1.2.1.16): FOC77_RS08680 (WP_047941470.1, 486 aa), FOC77_RS09295 (WP_061799577.1, 497 aa), FOC77_RS20340 (WP_235844504.1, 414 aa), FOC77_RS20535 (WP_061800328.1, 492 aa), FOC77_RS20775 (WP_047943756.1, 870 aa), FOC77_RS21530 (WP_082810024.1, 477 aa), FOC77_RS22740 (WP_047942072.1, 494 aa), FOC77_RS24115 (WP_061796866.1, 524 aa)
  (1) succinate semialdehyde + NADP(+) + H2O = succinate + NADPH + 2 H(+). (2) succinate semialdehyde + NAD(+) + H2O = succinate + NADH + 2 H(+)
- PutA, Proline dehydrogenase (COG0506; EC 1.5.5.2): FOC77_RS24120 (WP_061796870.1, 304 aa)
  L-proline + a quinone = (S)-1-pyrroline-5-carboxylate + a quinol + H(+)
